Protein homeostasis > ubiquitin-proteasome system > 26S proteasome > 20S core particle > alpha-type components > component alpha type-3
Solanum lycopersicum, MapMan bin assignment (MapMan store resource 539)

Identifier: 19.2.5.1.1.3
Parent bin: Protein homeostasis > ubiquitin-proteasome system > 26S proteasome > 20S core particle > alpha-type components

Genes assigned to this bin (1):
- LOC101257034 (proteasome subunit alpha type-4)
